Protein translocation > nucleus > nucleocytoplasmic transport > nuclear pore complex (NPC) > cytoplasmic filaments > nucleoporin (NUP214)
Oryza sativa ssp. indica, MapMan bin assignment (PLAZA 5.0)

Identifier: 23.5.1.1.7.1
Parent bin: Protein translocation > nucleus > nucleocytoplasmic transport > nuclear pore complex (NPC) > cytoplasmic filaments

Genes assigned to this bin (1):
- OsR498G0714982600.01
